Myo-inositol biosynthesis in Mucor circinelloides 1006PhL

Class: Polyol metabolism. Proteins placed by automatic annotation (unreviewed entries).

Sub-pathway: myo-inositol from D-glucose 6-phosphate
Step 1 of 2: inositol-3-phosphate synthase (EC 5.5.1.4). Genes: HMPREF1544_00861 (S2JV45)
  D-glucose 6-phosphate = 1D-myo-inositol 3-phosphate [RHEA:10716]
Step 2 of 2: inositol-phosphate phosphatase (EC 3.1.3.25). Genes: HMPREF1544_04654 (S2JE38)
  a myo-inositol phosphate + H2O = myo-inositol + phosphate [RHEA:24056]
